A KEGG organism pathway
Organism: Paenibacillus riograndensis (Prokaryotes > Bacteria > Bacilli > Paenibacillus)
Derived from the reference map by orthology, which does not show that the pathway is active here.

Reactions:
* Anthraniloyl-CoA => 2-Methylquinolin-4-ol. Anthraniloyl-CoA + 2 Malonyl-CoA <=> 2-Methylquinolin-4-ol + 3 CO2 + 3 CoA (R12049, EC 2.3.1.-). Catalysed by acyl carrier protein: PRIO_3162.
* O-Phospho-L-serine => N-[(2S)-2-Amino-2-carboxyethyl]-L-glutamate. O-Phospho-L-serine + L-Glutamate <=> N-[(2S)-2-Amino-2-carboxyethyl]-L-glutamate + Orthophosphate (R11705, EC 2.5.1.140). Catalysed by N-(2-amino-2-carboxyethyl)-L-glutamate synthase: PRIO_2663.

The pathway described above: Biosynthesis of various antibiotics - Paenibacillus riograndensis
KEGG pathway pri00998
Class: Metabolism > Biosynthesis of other secondary metabolites
